Organism: Mus musculus (translated from human by orthology)

Regulation collected from pathway and interaction resources:
1. E2f4 (Transcription factor E2F4) regulates transcription of [this gene product] [HTRIdb; PMID 17531812]
2. Binding partners, no direction known: Adamtsl4 [HuRI, IntAct; PMID 25416956, 32296183]; Catsper1 [HuRI, IntAct; PMID 25416956, 32296183]; Creb5 [HuRI, IntAct; PMID 25416956, 32296183]; Glrx3 [HuRI, IntAct; PMID 25416956, 32296183]; Gm38119 [HuRI, IntAct; PMID 25416956, 29892012, 32296183]; Hoxa1 [HuRI, IntAct; PMID 25416956, 32296183]; Josd1 [HuRI, IntAct; PMID 25416956, 32296183]; Krtap10-10 [HuRI, IntAct; PMID 25416956, 32296183]; Krtap10-20 [HuRI, IntAct; PMID 25416956, 32296183]; Krtap10-21 [HuRI, IntAct; PMID 25416956, 32296183]; Krtap10-22 [HuRI, IntAct; PMID 25416956, 32296183]; Krtap10-23 [HuRI, IntAct; PMID 25416956, 32296183]; Krtap10-24 [HuRI, IntAct; PMID 25416956, 32296183]; Krtap10-25 [HuRI, IntAct; PMID 25416956, 32296183]; Krtap10-26 [HuRI, IntAct; PMID 25416956, 32296183]; Krtap10-27 [HuRI, IntAct; PMID 25416956, 32296183]; Krtap10-28 [HuRI, IntAct; PMID 25416956, 32296183]; Krtap10-29 [HuRI, IntAct; PMID 25416956, 32296183]; Krtap10-30 [HuRI, IntAct; PMID 25416956, 32296183]; Krtap10-31 [HuRI, IntAct; PMID 25416956, 32296183]; Krtap10-32 [HuRI, IntAct; PMID 25416956, 32296183]; Krtap10-33 [HuRI, IntAct; PMID 25416956, 32296183]; Krtap10-34 [HuRI, IntAct; PMID 25416956, 32296183]; Krtap10-4 [HuRI, IntAct; PMID 25416956, 32296183]; Krtap26-1 [HuRI, IntAct; PMID 25416956, 32296183]; Krtap4-13 [HuRI, IntAct; PMID 25416956, 32296183]; Krtap4-2 [HuRI, IntAct; PMID 25416956, 32296183]; Krtap4-24 [HuRI, IntAct; PMID 25416956, 32296183]; Krtap4-25 [HuRI, IntAct; PMID 25416956, 32296183]; Krtap4-26 [HuRI, IntAct; PMID 25416956, 32296183]
3. Binding partners, no direction known: Krtap4-6 [HuRI, IntAct; PMID 25416956, 32296183]; Krtap4-7 [HuRI, IntAct; PMID 25416956, 32296183]; Krtap5-20 [HuRI, IntAct; PMID 25416956, 32296183]; Krtap5-21 [HuRI, IntAct; PMID 25416956, 32296183]; Krtap5-24 [HuRI, IntAct; PMID 25416956, 32296183]; Krtap5-25 [HuRI, IntAct; PMID 25416956, 32296183]; Krtap5-4 [HuRI, IntAct; PMID 25416956, 32296183]; Krtap5-5 [HuRI, IntAct; PMID 25416956, 32296183]; [this gene product] [HuRI, IntAct; PMID 25416956, 32296183]; Lce1a1 [HuRI, IntAct; PMID 25416956, 29892012, 32296183]; Lce1a2 [HuRI, IntAct; PMID 25416956, 29892012, 32296183]; Lce1b [HuRI, IntAct; PMID 25416956, 29892012, 32296183]; Lce1c [HuRI, IntAct; PMID 25416956, 29892012, 32296183]; Lce1d [HuRI, IntAct; PMID 25416956, 29892012, 32296183]; Lce1e [HuRI, IntAct; PMID 25416956, 29892012, 32296183]; Lce1f [HuRI, IntAct; PMID 25416956, 29892012, 32296183]; Lce1g [HuRI, IntAct; PMID 25416956, 29892012, 32296183]; Lce1i [HuRI, IntAct; PMID 25416956, 29892012, 32296183]; Lce1k [HuRI, IntAct; PMID 25416956, 29892012, 32296183]; Lce1l [HuRI, IntAct; PMID 25416956, 29892012, 32296183]; Lce3a [HuRI, IntAct; PMID 25416956, 32296183]; Lce3b [HuRI, IntAct; PMID 25416956, 32296183]; Lce3c [HuRI, IntAct; PMID 25416956, 32296183]; Lce3d [HuRI, IntAct; PMID 25416956, 32296183]; Lce3e [HuRI, IntAct; PMID 25416956, 32296183]; Lce3f [HuRI, IntAct; PMID 25416956, 32296183]; Ntaq1 [HuRI, IntAct; PMID 25416956, 32296183]; Nufip2 [HuRI, IntAct; PMID 25416956, 32296183]; Otx1 [HuRI, IntAct; PMID 25416956, 32296183]; Prkab2 [HuRI, IntAct; PMID 25416956, 32296183]
4. Binding partners, no direction known: Ptpmt1 [HuRI, IntAct; PMID 25416956, 32296183]; Smcp [HuRI, IntAct; PMID 25416956, 32296183]

Target: Krtap9-22
Identifier: Q9D141